Organism: Ceratophyllum demersum
Source: MapMan bin assignment (PLAZA 5.0)

Component VPS11 (1):
CDE12G0215

Component VPS16/VCL1 (1):
CDE04G0954

Component VPS18 (1):
CDE05G0585

Component VPS33 (1):
CDE09G0908

Component VPS39 (1):
CDE09G0689

Component VPS41/VAM2 (1):
CDE09G0630

Component VPS3 (3):
CDE02G1822, CDE04G2683, CDE04G3530

Component VPS8 (1):
CDE02G2120

MapMan bin: Vesicle trafficking > post-Golgi trafficking > vesicle tethering > HOPS/CORVET tethering complexes
Identifier: 22.3.4.9
Parent bin: Vesicle trafficking > post-Golgi trafficking > vesicle tethering
Child terms with annotated genes: Vesicle trafficking > post-Golgi trafficking > vesicle tethering > HOPS/CORVET tethering complexes > component VPS11 (1); Vesicle trafficking > post-Golgi trafficking > vesicle tethering > HOPS/CORVET tethering complexes > component VPS16/VCL1 (1); Vesicle trafficking > post-Golgi trafficking > vesicle tethering > HOPS/CORVET tethering complexes > component VPS18 (1); Vesicle trafficking > post-Golgi trafficking > vesicle tethering > HOPS/CORVET tethering complexes > component VPS33 (1); Vesicle trafficking > post-Golgi trafficking > vesicle tethering > HOPS/CORVET tethering complexes > HOPS-specific component VPS39 (1); Vesicle trafficking > post-Golgi trafficking > vesicle tethering > HOPS/CORVET tethering complexes > HOPS-specific component VPS41/VAM2 (1); Vesicle trafficking > post-Golgi trafficking > vesicle tethering > HOPS/CORVET tethering complexes > CORVET-specific component VPS3 (3); Vesicle trafficking > post-Golgi trafficking > vesicle tethering > HOPS/CORVET tethering complexes > CORVET-specific component VPS8 (1)
